Organism: Salvia bowleyana
Source: MapMan bin assignment (PLAZA 5.0)

Subunit alpha (4):
SalBow1G4557, SalBow1G8689, SalBow8G4310, SalBow7G4169

Subunit beta (3):
SalBow3G0990, SalBow5G1051, SalBow5G4442

Subunit gamma (6):
SalBow3G1827 SalBow5G0928 SalBow1G5326 SalBow1G0212 SalBow1G6280 SalBow4G0639

MapMan bin: Protein translocation > endoplasmic reticulum > co-translational insertion system > Sec61 subcomplex
Identifier: 23.3.1.3
Parent bin: Protein translocation > endoplasmic reticulum > co-translational insertion system
Child terms with annotated genes: Protein translocation > endoplasmic reticulum > co-translational insertion system > Sec61 subcomplex > subunit alpha (4); Protein translocation > endoplasmic reticulum > co-translational insertion system > Sec61 subcomplex > subunit beta (3); Protein translocation > endoplasmic reticulum > co-translational insertion system > Sec61 subcomplex > subunit gamma (6)
